Organism: Gossypium hirsutum
Source: MapMan bin assignment (PLAZA 5.0)

Genes assigned to this bin (2):
- Gohir.A09G016100
- Gohir.D09G014800

MapMan bin: Cell cycle organisation > mitosis and meiosis > chromatin condensation > condensin I/II complex > component CAP-C/SMC4
Identifier: 13.3.1.1.1
Parent bin: Cell cycle organisation > mitosis and meiosis > chromatin condensation > condensin I/II complex
